Riboflavin biosynthesis in Chenopodium quinoa

Class: Cofactor biosynthesis. Proteins placed by automatic annotation (unreviewed entries).

Sub-pathway: 5-amino-6-(D-ribitylamino)uracil from GTP
Step 1 of 4: GTP cyclohydrolase II (EC 3.5.4.25). Genes: AUR62001843 (A0A803KS36), AUR62003839 (A0A803KXT0), AUR62009631 (A0A803LCP2), AUR62013165 (A0A803LGR8)
  GTP + 4 H2O = 2,5-diamino-6-hydroxy-4-(5-phosphoribosylamino)-pyrimidine + formate + 2 phosphate + 3 H(+) [RHEA:23704]
Step 3 of 4. Genes: AUR62000303 (A0A803KMP7)
  2,5-diamino-6-hydroxy-4-(5-phosphoribosylamino)-pyrimidine + H2O = 2,5,6-triamino-4-hydroxypyrimidine + D-ribose 5-phosphate [RHEA:23436]
  5-amino-6-(5-phospho-D-ribosylamino)uracil + H2O = 5,6-diaminouracil + D-ribose 5-phosphate [RHEA:55020]
Step 3 of 4. Genes: AUR62006648 (A0A803L459)
  5-amino-6-(5-phospho-D-ribosylamino)uracil + H2O = 5,6-diaminouracil + D-ribose 5-phosphate [RHEA:55020]
  2,5-diamino-6-hydroxy-4-(5-phosphoribosylamino)-pyrimidine + H2O = 2,5,6-triamino-4-hydroxypyrimidine + D-ribose 5-phosphate [RHEA:23436]

Sub-pathway: riboflavin from 2-hydroxy-3-oxobutyl phosphate and 5-amino-6-(D-ribitylamino)uracil
Step 1 of 2: 6,7-dimethyl-8-ribityllumazine synthase (EC 2.5.1.78). Genes: AUR62002492 (A0A803KTY4), LOC110738646 (A0A803M5H0)
  (2S)-2-hydroxy-3-oxobutyl phosphate + 5-amino-6-(D-ribitylamino)uracil = 6,7-dimethyl-8-(1-D-ribityl)lumazine + phosphate + 2 H2O + H(+) [RHEA:26152]

Not placed at a step:
Other members. Genes: LOC110713985 (A0A803KZ86), LOC110731521 (A0A803M2V3)
